Biotin biosynthesis in Cupriavidus alkaliphilus

Class: Cofactor biosynthesis. Proteins placed by automatic annotation (unreviewed entries).

Sub-pathway: 7,8-diaminononanoate from 8-amino-7-oxononanoate (SAM route)
Step 1 of 1: adenosylmethionine--8-amino-7-oxononanoate transaminase (EC 2.6.1.62). Genes: bioA (FHX61_006045, A0A7W4YU02)
  (8S)-8-amino-7-oxononanoate + S-adenosyl-L-methionine = S-adenosyl-4-methylsulfanyl-2-oxobutanoate + (7R,8S)-7,8-diammoniononanoate [RHEA:16861]

Sub-pathway: biotin from 7,8-diaminononanoate
Step 1 of 2: dethiobiotin synthase (EC 6.3.3.3). Genes: bioD (FHX61_006043, A0A7W4YU19)
  (7R,8S)-7,8-diammoniononanoate + CO2 + ATP = (4R,5S)-dethiobiotin + ADP + phosphate + 3 H(+) [RHEA:15805]
Step 2 of 2: biotin synthase (EC 2.8.1.6). Genes: bioB (FHX61_006042, A0A1C3WB51)
  (4R,5S)-dethiobiotin + (sulfur carrier)-SH + 2 reduced [2Fe-2S]-[ferredoxin] + 2 S-adenosyl-L-methionine = (sulfur carrier)-H + biotin + 2 5'-deoxyadenosine + 2 L-methionine + 2 oxidized [2Fe-2S]-[ferredoxin] [RHEA:22060]

Not placed at a step:
Member: malonyl-[acyl-carrier protein] O-methyltransferase (EC 2.1.1.197). Genes: bioC (FHX61_005665, A0A7W4YTK6)
  malonyl-[ACP] + S-adenosyl-L-methionine = malonyl-[ACP] methyl ester + S-adenosyl-L-homocysteine [RHEA:17105]
Member: 8-amino-7-oxononanoate synthase (EC 2.3.1.47). Genes: bioF (FHX61_006044, A0A7W4YUL9)
  6-carboxyhexanoyl-[ACP] + L-alanine + H(+) = (8S)-8-amino-7-oxononanoate + holo-[ACP] + CO2 [RHEA:42288]
